Glyoxylate cycle in Halomonas daqiaonensis

Class: Carbohydrate metabolism. Proteins placed by automatic annotation (unreviewed entries).

Sub-pathway: (S)-malate from isocitrate
Step 2 of 2: malate synthase (EC 2.3.3.9). Genes: glcB (SAMN04488129_1138, A0A1H7RQ95)
  glyoxylate + acetyl-CoA + H2O = (S)-malate + CoA + H(+) [RHEA:18181]
